A KEGG organism pathway
Organism: Akkermansia muciniphila (Prokaryotes > Bacteria > Verrucomicrobiota > Akkermansia)
Genes are placed on KEGG's reference pathway by orthology. The organism may not use every step.

[Interactions and regulation (reference wiring, genes placed by orthology)]
- Amuc_1756 [ptsI] activates Amuc_1757 [ptsH] by phosphorylation.

[Genes]
- Amuc_1757: phosphocarrier protein HPr [K02784]
- Amuc_1756: phosphoenolpyruvate-protein phosphotransferase [K08483; EC 2.7.3.9]

Name of this pathway: Phosphotransferase system (PTS) - Akkermansia muciniphila
KEGG pathway amu02060
Class: Environmental Information Processing > Membrane transport
